Organism: Haloglomus irregulare. Proteins placed by automatic annotation (unreviewed entries).

Sub-pathway: 2-amino-4-hydroxy-6-hydroxymethyl-7,8-dihydropteridine diphosphate from 7,8-dihydroneopterin triphosphate
Step 3 of 4: dihydroneopterin aldolase (EC 4.1.2.25). Genes: mptD (DP107_16240, A0A554MVY8)
  7,8-dihydroneopterin = 6-hydroxymethyl-7,8-dihydropterin + glycolaldehyde [RHEA:10540]
Step 4 of 4: 2-amino-4-hydroxy-6-hydroxymethyldihydropteridine diphosphokinase (EC 2.7.6.3). Genes: mptE (DP107_00400, A0A554NED6)
  6-hydroxymethyl-7,8-dihydropterin + ATP = (7,8-dihydropterin-6-yl)methyl diphosphate + AMP + H(+) [RHEA:11412]

Pathway: tetrahydrofolate biosynthesis (cofactor biosynthesis) in Haloglomus irregulare.
